Hopanoid biosynthesis in Kutzneria viridogrisea DSM 43870

Class: Secondary metabolite biosynthesis. Proteins placed by automatic annotation (unreviewed entries).

Other members. Genes: KALB_4044 (W5W8E3)
